FAIM2: predicted functional interactions
Reactome functional interaction network. Organism: Homo sapiens.

- FAIM2 has a predicted functional interaction (classifier score) with BCL2L1 (0.91).